Pathway: Steroid degradation - Pectobacterium polaris
KEGG pathway ppoa00984
Organism: Pectobacterium polaris (Prokaryotes > Bacteria > Enterobacteria > Pectobacterium)
Derived from the reference map by orthology, which does not show that the pathway is active here.
Only part of this genome's gene assignments is listed here.
Class: Metabolism > Xenobiotics biodegradation and metabolism

## Reactions
3-[(3aS,4S,5R,7aS)-5-Hydroxy-7a-methyl-1-oxooctahydro-1H-inden-4-yl]-3-oxopropanoyl-CoA => Acetyl-CoA + (3aS,4S,5R,7aS)-5-Hydroxy-7a-methyl-1-oxooctahydro-1H-indene-4-carboxyl-CoA. 3-[(3aS,4S,5R,7aS)-5-Hydroxy-7a-methyl-1-oxooctahydro-1H-inden-4-yl]-3-oxopropanoyl-CoA + CoA <=> (3aS,4S,5R,7aS)-5-Hydroxy-7a-methyl-1-oxooctahydro-1H-indene-4-carboxyl-CoA + Acetyl-CoA (R13479, EC 2.3.1.16). Catalysed by acetyl-CoA acyltransferase: BJK05_09335, fadA (BJK05_17560).
9-Carboxy-6-methyl-3,7-dioxononanoyl-CoA => Acetyl-CoA + 7-Carboxy-4-methyl-5-oxoheptanoyl-CoA. 9-Carboxy-6-methyl-3,7-dioxononanoyl-CoA + CoA <=> 7-Carboxy-4-methyl-5-oxoheptanoyl-CoA + Acetyl-CoA (R13483, EC 2.3.1.16). Catalysed by acetyl-CoA acyltransferase: BJK05_09335, fadA.
3,24-Dioxocholest-4-en-26-oyl-CoA => Propanoyl-CoA + 3-Oxochol-4-en-24-oyl-CoA. 3,24-Dioxocholest-4-en-26-oyl-CoA + CoA <=> 3-Oxochol-4-en-24-oyl-CoA + Propanoyl-CoA (R13467, EC 2.3.1.16). Catalysed by acetyl-CoA acyltransferase: BJK05_09335, fadA.
3,22-Dioxochol-4-en-24-oyl-CoA => Acetyl-CoA + 3-Oxopregnene-20-carboxyl-CoA. 3,22-Dioxochol-4-en-24-oyl-CoA + CoA <=> 3-Oxopregnene-20-carboxyl-CoA + Acetyl-CoA (R13471, EC 2.3.1.16). Catalysed by acetyl-CoA acyltransferase: BJK05_09335, fadA.
